Organism: Triticum turgidum
Source: MapMan bin assignment (PLAZA 5.0)

Genes assigned to this bin (14):
TRITD2Bv1G225590 TRITD6Bv1G058850 TRITD2Av1G263180 TRITD2Bv1G240750 TRITD6Av1G045910 TRITD4Av1G214810 TRITD2Av1G120870 TRITD4Av1G214770 TRITD5Bv1G245730 TRITD5Bv1G245740 TRITD2Bv1G104770 TRITD2Av1G276700 TRITD3Bv1G234150 TRITD3Av1G243250

MapMan bin: Multi-process regulation > Rop-GTPase regulatory system > ROP GTPase effector activities > GTPase effector (RIC)
Identifier: 27.4.5.2
Parent bin: Multi-process regulation > Rop-GTPase regulatory system > ROP GTPase effector activities
